# Aminoacyl-tRNA biosynthesis - Thermococcus gorgonarius
KEGG pathway tgg00970
Organism: Thermococcus gorgonarius (Prokaryotes > Archaea > Methanobacteriota > Thermococcus)
Genes are placed on KEGG's reference pathway by orthology. The organism may not use every step.
Class: Genetic Information Processing > Translation

Reactions:
- L-Tyrosine => L-Tyrosyl-tRNA(Tyr). ATP + L-Tyrosine + tRNA(Tyr) <=> AMP + Diphosphate + L-Tyrosyl-tRNA(Tyr) (R02918, EC 6.1.1.1). Catalysed by tyrosyl-tRNA synthetase: A3K92_06070.
- L-Alanine => L-Alanyl-tRNA. ATP + L-Alanine + tRNA(Ala) <=> AMP + Diphosphate + L-Alanyl-tRNA (R03038, EC 6.1.1.7). Catalysed by alanyl-tRNA synthetase: A3K92_04630, A3K92_00235, A3K92_07770, A3K92_08945.
- L-Arginine => L-Arginyl-tRNA(Arg). ATP + L-Arginine + tRNA(Arg) <=> AMP + Diphosphate + L-Arginyl-tRNA(Arg) (R03646, EC 6.1.1.19). Catalysed by arginyl-tRNA synthetase: A3K92_05285.
- L-Asparagine => L-Asparaginyl-tRNA(Asn). ATP + L-Asparagine + tRNA(Asn) <=> AMP + Diphosphate + L-Asparaginyl-tRNA(Asn) (R03648, EC 6.1.1.22). Catalysed by asparaginyl-tRNA synthetase: A3K92_05805, A3K92_00595.
- L-Cysteine => L-Cysteinyl-tRNA(Cys). ATP + L-Cysteine + tRNA(Cys) <=> AMP + Diphosphate + L-Cysteinyl-tRNA(Cys) (R03650, EC 6.1.1.16). Catalysed by cysteinyl-tRNA synthetase: A3K92_02725.
- Glutaminyl-tRNA => L-Glutamyl-tRNA(Gln). Glutaminyl-tRNA + L-Glutamate + Orthophosphate + ADP <=> L-Glutamyl-tRNA(Gln) + L-Glutamine + ATP + H2O (R03905, EC 6.3.5.7). Catalysed by glutamyl-tRNA(Gln) amidotransferase subunit E: A3K92_04490; glutamyl-tRNA(Gln) amidotransferase subunit D: A3K92_04485.
- Glycine => Glycyl-tRNA(Gly). ATP + Glycine + tRNA(Gly) <=> AMP + Diphosphate + Glycyl-tRNA(Gly) (R03654, EC 6.1.1.14). Catalysed by glycyl-tRNA synthetase: A3K92_02175.
- L-Histidine => L-Histidyl-tRNA(His). ATP + L-Histidine + tRNA(His) <=> AMP + Diphosphate + L-Histidyl-tRNA(His) (R03655, EC 6.1.1.21). Catalysed by histidyl-tRNA synthetase: A3K92_07815.
- L-Isoleucine => L-Isoleucyl-tRNA(Ile). ATP + L-Isoleucine + tRNA(Ile) <=> AMP + Diphosphate + L-Isoleucyl-tRNA(Ile) (R03656, EC 6.1.1.5). Catalysed by isoleucyl-tRNA synthetase: A3K92_06380.
- L-Leucine => L-Leucyl-tRNA. ATP + L-Leucine + tRNA(Leu) <=> AMP + Diphosphate + L-Leucyl-tRNA (R03657, EC 6.1.1.4). Catalysed by leucyl-tRNA synthetase: leuS (A3K92_01435).
- L-Lysine => L-Lysyl-tRNA. ATP + L-Lysine + tRNA(Lys) <=> AMP + Diphosphate + L-Lysyl-tRNA (R03658, EC 6.1.1.6). Catalysed by lysyl-tRNA synthetase, class I: A3K92_00430.
- L-Methionine => L-Methionyl-tRNA. ATP + L-Methionine + tRNA(Met) <=> AMP + Diphosphate + L-Methionyl-tRNA (R03659, EC 6.1.1.10). Catalysed by methionyl-tRNA synthetase: A3K92_03835.
- L-Phenylalanine => L-Phenylalanyl-tRNA(Phe). ATP + L-Phenylalanine + tRNA(Phe) <=> AMP + Diphosphate + L-Phenylalanyl-tRNA(Phe) (R03660, EC 6.1.1.20). Catalysed by phenylalanyl-tRNA synthetase alpha chain: A3K92_05460; phenylalanyl-tRNA synthetase beta chain: A3K92_05465.
- L-Proline => L-Prolyl-tRNA(Pro). ATP + L-Proline + tRNA(Pro) <=> AMP + Diphosphate + L-Prolyl-tRNA(Pro) (R03661, EC 6.1.1.15). Catalysed by prolyl-tRNA synthetase: A3K92_02805.
- L-Serine => L-Seryl-tRNA(Ser). ATP + L-Serine + tRNA(Ser) <=> AMP + Diphosphate + L-Seryl-tRNA(Ser) (R03662, EC 6.1.1.11). Catalysed by seryl-tRNA synthetase: A3K92_01010.
- L-Threonine => L-Threonyl-tRNA(Thr). ATP + L-Threonine + tRNA(Thr) <=> AMP + Diphosphate + L-Threonyl-tRNA(Thr) (R03663, EC 6.1.1.3). Catalysed by threonyl-tRNA synthetase: A3K92_05525.
- L-Tryptophan => L-Tryptophanyl-tRNA(Trp). ATP + L-Tryptophan + tRNA(Trp) <=> AMP + Diphosphate + L-Tryptophanyl-tRNA(Trp) (R03664, EC 6.1.1.2). Catalysed by tryptophanyl-tRNA synthetase: A3K92_08620.
- L-Valine => L-Valyl-tRNA(Val). ATP + L-Valine + tRNA(Val) <=> AMP + Diphosphate + L-Valyl-tRNA(Val) (R03665, EC 6.1.1.9). Catalysed by valyl-tRNA synthetase: A3K92_05150.
- L-Aspartate => L-Aspartyl-tRNA(Asp). tRNA(Asp) + L-Aspartate + ATP <=> L-Aspartyl-tRNA(Asp) + Diphosphate + AMP (R05577, EC 6.1.1.12). Catalysed by aspartyl-tRNA synthetase: aspC (A3K92_01785).
- L-Glutamate => L-Glutamyl-tRNA(Glu). tRNA(Glu) + L-Glutamate + ATP <=> L-Glutamyl-tRNA(Glu) + Diphosphate + AMP (R05578, EC 6.1.1.17). Catalysed by glutamyl-tRNA synthetase: gltX (A3K92_01210).
- L-Serine => L-Seryl-tRNA(Sec). ATP + L-Serine + tRNA(Sec) <=> AMP + Diphosphate + L-Seryl-tRNA(Sec) (R08218, EC 6.1.1.11). Catalysed by seryl-tRNA synthetase: A3K92_01010.

Other genes on the map:
- A3K92_07675: tRNA-Ala [K14218]
- A3K92_01240: tRNA-Ala [K14218]
- A3K92_00400: tRNA-Ala [K14218]
- A3K92_01020: tRNA-Arg [K14219]
- A3K92_00925: tRNA-Arg [K14219]
- A3K92_02060: tRNA-Arg [K14219]
- A3K92_06115: tRNA-Arg [K14219]
- A3K92_07740: tRNA-Arg [K14219]
- A3K92_01455: tRNA-Asn [K14220]
- A3K92_06120: tRNA-Asp [K14221]
- A3K92_01165: tRNA-Cys [K14222]
- A3K92_06865: tRNA-Gln [K14223]
- A3K92_09125: tRNA-Gln [K14223]
- A3K92_07480: tRNA-Glu [K14224]
- A3K92_06035: tRNA-Glu [K14224]
- A3K92_00915: tRNA-Gly [K14225]
- A3K92_06875: tRNA-Gly [K14225]
- A3K92_01075: tRNA-Gly [K14225]
- A3K92_09110: tRNA-His [K14226]
- A3K92_07485: tRNA-Ile [K14227]
- A3K92_03055: tRNA-Leu [K14228]
- A3K92_00845: tRNA-Leu [K14228]
- A3K92_00890: tRNA-Leu [K14228]
- A3K92_01275: tRNA-Leu [K14228]
- A3K92_01180: tRNA-Leu [K14228]
- A3K92_04855: tRNA-Lys [K14229]
- A3K92_01175: tRNA-Lys [K14229]
- A3K92_04810: tRNA-Met [K14230]
- A3K92_01460: tRNA-Met [K14230]
- A3K92_05200: tRNA-Met [K14230]
- A3K92_06880: tRNA-Phe [K14231]
- A3K92_04020: tRNA-Pro [K14232]
- A3K92_00870: tRNA-Pro [K14232]
- A3K92_07680: tRNA-Pro [K14232]
- A3K92_01160: tRNA-Ser [K14233]
- A3K92_03555: tRNA-Ser [K14233]
- A3K92_03370: tRNA-Ser [K14233]
- A3K92_00820: tRNA-Ser [K14233]
- A3K92_01600: tRNA-Thr [K14234]
- A3K92_03595: tRNA-Thr [K14234]
- A3K92_07000: tRNA-Thr [K14234]
- A3K92_09130: tRNA-Trp [K14235]
- A3K92_08415: tRNA-Tyr [K14236]
- A3K92_05815: tRNA-Val [K14237]
- A3K92_07745: tRNA-Val [K14237]
- A3K92_01235: tRNA-Val [K14237]
